Protoheme biosynthesis in Variovorax guangxiensis

Class: Porphyrin-containing compound metabolism. Proteins placed by automatic annotation (unreviewed entries).

Sub-pathway: protoheme from protoporphyrin-IX
Step 1 of 1: protoporphyrin ferrochelatase (EC 4.98.1.1); coproporphyrin ferrochelatase (EC 4.99.1.9). Genes: hemH (EAH82_04775, A0A502DZ30), hemH (GGD71_002054, A0A840FLJ7)
  heme b + 2 H(+) = protoporphyrin IX + Fe(2+) [RHEA:22584]
  Fe-coproporphyrin III + 2 H(+) = coproporphyrin III + Fe(2+) [RHEA:49572]

Not placed at a step:
Other members. Genes: GGD71_000830 (A0A433MKL5)
